Pathway: Terpenoid backbone biosynthesis - Bombus terrestris (buff-tailed bumblebee)
KEGG pathway bter00900
Organism: Bombus terrestris (buff-tailed bumblebee) (Eukaryotes > Animals > Insects > Hymenoptera)
Genes are placed on KEGG's reference pathway by orthology. The organism may not use every step.
Class: Metabolism > Metabolism of terpenoids and polyketides

C5 isoprenoid biosynthesis, mevalonate pathway (module M00095, complete in this genome):
(1) Acetyl-CoA <=> Acetoacetyl-CoA. 2 Acetyl-CoA <=> CoA + Acetoacetyl-CoA (R00238, EC 2.3.1.9). Catalysed by acetyl-CoA C-acetyltransferase: Acat2 (100648426), Acat1 (100647249).
(2) Acetoacetyl-CoA + Acetyl-CoA => (S)-3-Hydroxy-3-methylglutaryl-CoA. (S)-3-Hydroxy-3-methylglutaryl-CoA + CoA <=> Acetyl-CoA + H2O + Acetoacetyl-CoA (R01978, EC 2.3.3.10). Catalysed by hydroxymethylglutaryl-CoA synthase: Hmgs (100649840).
(3) (S)-3-Hydroxy-3-methylglutaryl-CoA => (R)-Mevalonate. (R)-Mevalonate + CoA + 2 NADP+ <=> (S)-3-Hydroxy-3-methylglutaryl-CoA + 2 NADPH + 2 H+ (R02082, EC 1.1.1.34). Catalysed by hydroxymethylglutaryl-CoA reductase (NADPH): Hmgcr (100651787).
(4) (R)-Mevalonate => (R)-5-Phosphomevalonate. ATP + (R)-Mevalonate <=> ADP + (R)-5-Phosphomevalonate (R02245, EC 2.7.1.36). Catalysed by mevalonate kinase: 100647908.
(5) (R)-5-Phosphomevalonate => (R)-5-Diphosphomevalonate. ATP + (R)-5-Phosphomevalonate <=> ADP + (R)-5-Diphosphomevalonate (R03245, EC 2.7.4.2). Catalysed by phosphomevalonate kinase: Pmvk (100885794).
(6) (R)-5-Diphosphomevalonate => Isopentenyl diphosphate. ATP + (R)-5-Diphosphomevalonate <=> ADP + Orthophosphate + Isopentenyl diphosphate + CO2 (R01121, EC 4.1.1.33). Catalysed by diphosphomevalonate decarboxylase: Mvd (100644850).
(7) Isopentenyl diphosphate <=> Dimethylallyl diphosphate (R01123, EC 5.3.3.2). Catalysed by isopentenyl-diphosphate Delta-isomerase: Idi (100646012).

C10-C20 isoprenoid biosynthesis, non-plant eukaryotes (module M00367, complete in this genome):
(1) Dimethylallyl diphosphate + Isopentenyl diphosphate => Geranyl diphosphate. Dimethylallyl diphosphate + Isopentenyl diphosphate <=> Diphosphate + Geranyl diphosphate (R01658, EC 2.5.1.1). Catalysed by farnesyl diphosphate synthase: Fpps (100650005); geranylgeranyl diphosphate synthase, type III: qm (100646723).
(2) Geranyl diphosphate + Isopentenyl diphosphate => trans,trans-Farnesyl diphosphate. Geranyl diphosphate + Isopentenyl diphosphate <=> Diphosphate + trans,trans-Farnesyl diphosphate (R02003, EC 2.5.1.10). Catalysed by farnesyl diphosphate synthase: Fpps; geranylgeranyl diphosphate synthase, type III: qm.
(3) trans,trans-Farnesyl diphosphate + Isopentenyl diphosphate => Geranylgeranyl diphosphate. trans,trans-Farnesyl diphosphate + Isopentenyl diphosphate <=> Diphosphate + Geranylgeranyl diphosphate (R02061, EC 2.5.1.29). Catalysed by geranylgeranyl diphosphate synthase, type III: qm.

Further reactions:
trans,trans-Farnesyl diphosphate => ditrans,polycis-Polyprenyl diphosphate. trans,trans-Farnesyl diphosphate + n Isopentenyl diphosphate <=> ditrans,polycis-Polyprenyl diphosphate + n Diphosphate (R05556, EC 2.5.1.87). Catalysed by ditrans,polycis-polyprenyl diphosphate synthase: Dhdds (100652219); dehydrodolichyl diphosphate syntase complex subunit NUS1: Tango14 (100643549).
(2E,6E)-Farnesol <=> 2-trans,6-trans-Farnesal. (2E,6E)-Farnesol + NADP+ <=> 2-trans,6-trans-Farnesal + NADPH + H+ (R03264, EC 1.1.1.216). Catalysed by NADP+-dependent farnesol dehydrogenase: 100647945, 100648073, 100644832.
trans,trans-Farnesyl diphosphate => all-trans-Decaprenyl diphosphate. trans,trans-Farnesyl diphosphate + 7 Isopentenyl diphosphate <=> all-trans-Decaprenyl diphosphate + 7 Diphosphate (R09249, EC 2.5.1.91). Catalysed by decaprenyl-diphosphate synthase subunit 1: qless (100649860); decaprenyl-diphosphate synthase subunit 2: Pdss2 (100649816).
trans,trans-Farnesyl diphosphate => S-Farnesyl protein. trans,trans-Farnesyl diphosphate + Protein-cysteine <=> S-Farnesyl protein + Diphosphate (R09844, EC 2.5.1.58). Catalysed by protein farnesyltransferase subunit beta: Fntb (100648031); protein farnesyltransferase/geranylgeranyltransferase type-1 subunit alpha: Fnta (100644280).
S-Farnesyl protein => Protein C-terminal S-farnesyl-L-cysteine. S-Farnesyl protein + H2O <=> Protein C-terminal S-farnesyl-L-cysteine + Peptide (R09845, EC 3.4.24.84). Catalysed by STE24 endopeptidase: 100648627; intramembrane prenyl-peptidase: Sras (100645944).
Protein C-terminal S-farnesyl-L-cysteine => Protein C-terminal S-farnesyl-L-cysteine methyl ester. S-Adenosyl-L-methionine + Protein C-terminal S-farnesyl-L-cysteine <=> S-Adenosyl-L-homocysteine + Protein C-terminal S-farnesyl-L-cysteine methyl ester (R04496, EC 2.1.1.100). Catalysed by protein-S-isoprenylcysteine O-methyltransferase: ste14 (100643105).
Farnesylcysteine => 2-trans,6-trans-Farnesal. Farnesylcysteine + Oxygen + H2O <=> 2-trans,6-trans-Farnesal + L-Cysteine + Hydrogen peroxide (R09562, EC 1.8.3.5, 1.8.3.6). Catalysed by prenylcysteine oxidase / farnesylcysteine lyase: 100649389.

Modules complete in this genome:
C10-C20 isoprenoid biosynthesis, non-plant eukaryotes (M00367)
C5 isoprenoid biosynthesis, mevalonate pathway (M00095)
